# RNA biosynthesis > RNA polymerase II-dependent transcription > transcription elongation > SPT4-SPT5 transcription elongation complex

Organism: Oryza alta
Source: MapMan bin assignment (PLAZA 5.0)

RNA biosynthesis > RNA polymerase II-dependent transcription > transcription elongation > SPT4-SPT5 transcription elongation complex > component SPT4 (2):
- GWHGAZTO045104
- GWHGAZTO092622

RNA biosynthesis > RNA polymerase II-dependent transcription > transcription elongation > SPT4-SPT5 transcription elongation complex > component SPT5 (3):
GWHGAZTO037451 GWHGAZTO072637 GWHGAZTO086309

Identifier: 15.3.5.3
Parent bin: RNA biosynthesis > RNA polymerase II-dependent transcription > transcription elongation
Child terms with annotated genes: RNA biosynthesis > RNA polymerase II-dependent transcription > transcription elongation > SPT4-SPT5 transcription elongation complex > component SPT4 (2); RNA biosynthesis > RNA polymerase II-dependent transcription > transcription elongation > SPT4-SPT5 transcription elongation complex > component SPT5 (3)
